Protein ubiquitination in Mandrillus leucophaeus

Class: Protein modification. Proteins placed by automatic annotation (unreviewed entries).

Member: non-specific serine/threonine protein kinase (EC 2.7.11.1). Genes: ENSMLEG00000030256.1 (A0A2K5Y9F7)
  L-seryl-[protein] + ATP = O-phospho-L-seryl-[protein] + ADP + H(+) [RHEA:17989]
  L-threonyl-[protein] + ATP = O-phospho-L-threonyl-[protein] + ADP + H(+) [RHEA:46608]
Member: small monomeric GTPase (EC 3.6.5.2). Genes: ENSMLEG00000019803.1 (A0A2K5XM67)
  GTP + H2O = GDP + phosphate + H(+) [RHEA:19669]
Member: non-specific serine/threonine protein kinase (EC 2.7.11.1). Genes: ENSMLEG00000030256.1 (A0A2K5Y9I5)
  L-threonyl-[protein] + ATP = O-phospho-L-threonyl-[protein] + ADP + H(+) [RHEA:46608]
  L-seryl-[protein] + ATP = O-phospho-L-seryl-[protein] + ADP + H(+) [RHEA:17989]
Other members. Genes: ENSMLEG00000000051.1 (A0A2K5X9N5), ENSMLEG00000000427.1 (A0A2K5XA51), ENSMLEG00000001561.1 (A0A2K5XB46), ENSMLEG00000003858.1 (A0A2K5XCG1), ENSMLEG00000004207.1 (A0A2K5XCQ9), ENSMLEG00000005040.1 (A0A2K5XD88), ENSMLEG00000005632.1 (A0A2K5XDQ9), ENSMLEG00000007315.1 (A0A2K5XEY3), ENSMLEG00000009991.1 (A0A2K5XGP2), ENSMLEG00000012848.1 (A0A2K5XIE1), ENSMLEG00000013206.1 (A0A2K5XIH3), ENSMLEG00000014306.1 (A0A2K5XJ47), ENSMLEG00000015053.1 (A0A2K5XJI7), ENSMLEG00000015458.1 (A0A2K5XJS9), ENSMLEG00000015573.1 (A0A2K5XJU9), ENSMLEG00000015857.1 (A0A2K5XK17), ENSMLEG00000016210.1 (A0A2K5XK84), ENSMLEG00000017041.1 (A0A2K5XKL4), ENSMLEG00000018139.1 (A0A2K5XLA3), ENSMLEG00000019386.1 (A0A2K5XLU1), ENSMLEG00000019382.1 (A0A2K5XLV6), ENSMLEG00000021297.1 (A0A2K5XN30), ENSMLEG00000023466.1 (A0A2K5XPJ4), ENSMLEG00000023335.1 (A0A2K5XPJ9), ENSMLEG00000024350.1 (A0A2K5XQJ7), ENSMLEG00000025201.1 (A0A2K5XRQ6), ENSMLEG00000026004.1 (A0A2K5XS80), ENSMLEG00000023954.1 (A0A2K5XSM9), ENSMLEG00000026607.1 (A0A2K5XSU1), ENSMLEG00000026869.1 (A0A2K5XTA1), ENSMLEG00000027402.1 (A0A2K5XUH5), ENSMLEG00000027710.1 (A0A2K5XVN3), ENSMLEG00000027726.1 (A0A2K5XVR5), ENSMLEG00000027858.1 (A0A2K5XWD1), ENSMLEG00000028054.1 (A0A2K5XX19), ENSMLEG00000028108.1 (A0A2K5XX81), ENSMLEG00000028098.1 (A0A2K5XX99), SKP1 (A0A2K5XXE9), ENSMLEG00000028094.1 (A0A2K5XXN0), ENSMLEG00000028223.1 (A0A2K5XXS7), ENSMLEG00000028248.1 (A0A2K5XXX8), ENSMLEG00000028309.1 (A0A2K5XYB7), ENSMLEG00000028380.1 (A0A2K5XYK5), ENSMLEG00000028582.1 (A0A2K5XZK9), ENSMLEG00000028640.1 (A0A2K5XZW3), RNF168 (A0A2K5Y0U7), ENSMLEG00000029013.1 (A0A2K5Y2B3), ENSMLEG00000029052.1 (A0A2K5Y2E6), ENSMLEG00000029497.1 (A0A2K5Y4X9), ENSMLEG00000029510.1 (A0A2K5Y5C6), ENSMLEG00000029540.1 (A0A2K5Y5N4), ENSMLEG00000029783.1 (A0A2K5Y6J9), ENSMLEG00000029911.1 (A0A2K5Y7H3), ENSMLEG00000029991.1 (A0A2K5Y7X2), ENSMLEG00000030218.1 (A0A2K5Y974), ENSMLEG00000030309.1 (A0A2K5Y9P3), ENSMLEG00000030460.1 (A0A2K5YAH3), ENSMLEG00000030607.1 (A0A2K5YBH7), ENSMLEG00000030635.1 (A0A2K5YBJ2), ENSMLEG00000030679.1 (A0A2K5YBT3), ENSMLEG00000030754.1 (A0A2K5YC77), ENSMLEG00000031230.1 (A0A2K5YEX8), ENSMLEG00000031218.1 (A0A2K5YF02), ENSMLEG00000031377.1 (A0A2K5YG43), ENSMLEG00000031804.1 (A0A2K5YIA9), ENSMLEG00000031939.1 (A0A2K5YJ20), ENSMLEG00000032169.1 (A0A2K5YK47), ENSMLEG00000032055.1 (A0A2K5YN21), ENSMLEG00000032624.1 (A0A2K5YN99), ENSMLEG00000032816.1 (A0A2K5YNV0), ENSMLEG00000032836.1 (A0A2K5YP27), ENSMLEG00000032898.1 (A0A2K5YPR3), ENSMLEG00000033107.1 (A0A2K5YQK2), ENSMLEG00000033105.1 (A0A2K5YQN0), ENSMLEG00000033318.1 (A0A2K5YS50), ENSMLEG00000033380.1 (A0A2K5YSB4), ENSMLEG00000033414.1 (A0A2K5YSB9), ENSMLEG00000033841.1 (A0A2K5YUH3), ENSMLEG00000033911.1 (A0A2K5YV62), ENSMLEG00000033971.1 (A0A2K5YVC1), ENSMLEG00000034219.1 (A0A2K5YX12), ENSMLEG00000034376.1 (A0A2K5YXQ2), ENSMLEG00000034386.1 (A0A2K5YXS8), ENSMLEG00000034401.1 (A0A2K5YXT9), ENSMLEG00000034479.1 (A0A2K5YYD5), ENSMLEG00000034608.1 (A0A2K5YZ01), ENSMLEG00000034605.1 (A0A2K5YZ19), ENSMLEG00000034816.1 (A0A2K5Z0C0), ENSMLEG00000034927.1 (A0A2K5Z0X8), ENSMLEG00000035132.1 (A0A2K5Z222), ENSMLEG00000035147.1 (A0A2K5Z272), ENSMLEG00000035194.1 (A0A2K5Z2L2), ENSMLEG00000035319.1 (A0A2K5Z392), ENSMLEG00000035370.1 (A0A2K5Z3F4), ENSMLEG00000035500.1 (A0A2K5Z4A3), ENSMLEG00000035600.1 (A0A2K5Z4S1), ENSMLEG00000035896.1 (A0A2K5Z6E0), ENSMLEG00000036149.1 (A0A2K5Z811), ENSMLEG00000036210.1 (A0A2K5Z8M8), ENSMLEG00000036683.1 (A0A2K5ZB23), ENSMLEG00000036747.1 (A0A2K5ZBD9), ENSMLEG00000036843.1 (A0A2K5ZBW1), ENSMLEG00000036931.1 (A0A2K5ZCA5), ENSMLEG00000036922.1 (A0A2K5ZCD0), ENSMLEG00000037239.1 (A0A2K5ZE57), ENSMLEG00000037287.1 (A0A2K5ZEF2), ENSMLEG00000037292.1 (A0A2K5ZEI3), ENSMLEG00000037269.1 (A0A2K5ZEQ9), ENSMLEG00000037406.1 (A0A2K5ZF67), ENSMLEG00000037504.1 (A0A2K5ZFU1), ENSMLEG00000037747.1 (A0A2K5ZGX7), ENSMLEG00000037757.1 (A0A2K5ZH83), ENSMLEG00000037775.1 (A0A2K5ZH89), ENSMLEG00000037649.1 (A0A2K5ZHI4), ENSMLEG00000037887.1 (A0A2K5ZI23), ENSMLEG00000038058.1 (A0A2K5ZIV7), ENSMLEG00000038118.1 (A0A2K5ZJ03), ENSMLEG00000038121.1 (A0A2K5ZJ06), ENSMLEG00000038131.1 (A0A2K5ZJH3), ENSMLEG00000038251.1 (A0A2K5ZJV9), ENSMLEG00000038290.1 (A0A2K5ZK44), ENSMLEG00000038561.1 (A0A2K5ZLN9), ENSMLEG00000038769.1 (A0A2K5ZMR1), ENSMLEG00000038741.1 (A0A2K5ZMW0), ENSMLEG00000038751.1 (A0A2K5ZMY2), ENSMLEG00000038735.1 (A0A2K5ZMZ7), ENSMLEG00000038801.1 (A0A2K5ZN49), ENSMLEG00000038918.1 (A0A2K5ZNP8), ENSMLEG00000039051.1 (A0A2K5ZPG0), ENSMLEG00000039040.1 (A0A2K5ZPJ4), ENSMLEG00000039194.1 (A0A2K5ZQE9), ENSMLEG00000039295.1 (A0A2K5ZQX3), ENSMLEG00000039205.1 (A0A2K5ZQY5), ENSMLEG00000039328.1 (A0A2K5ZRF4), ENSMLEG00000039808.1 (A0A2K5ZTT1), ENSMLEG00000040007.1 (A0A2K5ZUV1), ENSMLEG00000040082.1 (A0A2K5ZVI3), ENSMLEG00000040156.1 (A0A2K5ZVW4), ENSMLEG00000039922.1 (A0A2K5ZW23), ENSMLEG00000040293.1 (A0A2K5ZWF4), ENSMLEG00000040614.1 (A0A2K5ZYK1), ENSMLEG00000040731.1 (A0A2K5ZZ48), ENSMLEG00000040743.1 (A0A2K5ZZ69), ENSMLEG00000040737.1 (A0A2K5ZZB3), ENSMLEG00000040891.1 (A0A2K6A039), ENSMLEG00000040963.1 (A0A2K6A0G0), ENSMLEG00000040083.1 (A0A2K6A173), ENSMLEG00000040808.1 (A0A2K6A1E1), ENSMLEG00000041224.1 (A0A2K6A238), ENSMLEG00000041127.1 (A0A2K6A2S5), ENSMLEG00000041278.1 (A0A2K6A2Z9), ENSMLEG00000041392.1 (A0A2K6A3P1), ENSMLEG00000041563.1 (A0A2K6A473), ENSMLEG00000041667.1 (A0A2K6A4T2), ENSMLEG00000041918.1 (A0A2K6A678), ENSMLEG00000041996.1 (A0A2K6A6Q0), ENSMLEG00000042032.1 (A0A2K6A6V7), ENSMLEG00000042049.1 (A0A2K6A6Z9), ENSMLEG00000041844.1 (A0A2K6A7B3), ENSMLEG00000042132.1 (A0A2K6A7H8), ENSMLEG00000042659.1 (A0A2K6AAJ2), ENSMLEG00000042695.1 (A0A2K6AAR6), ENSMLEG00000042698.1 (A0A2K6AAV0), ENSMLEG00000042855.1 (A0A2K6ABS5), ENSMLEG00000043111.1 (A0A2K6ADC6), ENSMLEG00000043212.1 (A0A2K6AE27), ENSMLEG00000043280.1 (A0A2K6AEF9), ENSMLEG00000043312.1 (A0A2K6AEQ2), ENSMLEG00000043552.1 (A0A2K6AG49), RNF8 (A0A2K6AGH4), ENSMLEG00000043788.1 (A0A2K6AHH2), ENSMLEG00000043824.1 (A0A2K6AHV4), ENSMLEG00000043930.1 (A0A2K6AID8), ENSMLEG00000044060.1 (A0A2K6AJ18), ENSMLEG00000044136.1 (A0A2K6AJK1), ENSMLEG00000044188.1 (A0A2K6AJU3), ENSMLEG00000044357.1 (A0A2K6AL06), ENSMLEG00000044437.1 (A0A2K6AL87)
